# Amino acid metabolism > biosynthesis > glutamate family > histidine > histidinol-phosphate phosphatase

Organism: Anthoceros agrestis
Source: MapMan bin assignment (PLAZA 5.0)

Genes assigned to this bin (1):
- AagrBONN_evm.TU.Sc2ySwM_117.356

Identifier: 4.1.1.2.8
Parent bin: Amino acid metabolism > biosynthesis > glutamate family > histidine
